EMBL GEMs Mycoplasma pulmonis UAB CTIP: Nucleotides and nucleic acids
Organism: Mycoplasma pulmonis UAB CTIP
5 reactions and 1 gene.
The model file names no subsystems; reactions are grouped by the subsystem or pathway that their identifiers have in BiGG, VMH, KEGG or MetaCyc, so a group may be only a fragment of its pathway.

1. 3  nucleotidase  3  AMP, EC 3.1.3.6
   H2O + 3'-AMP => Adenosine + Phosphate  (cytosol)
   Genes: WP_010924859.1

2. 3  nucleotidase  3  UMP, EC 3.1.3.6
   H2O + 3'-UMP => Phosphate + Uridine  (cytosol)
   Genes: WP_010924859.1

3. 3  nucleotidase  3  cMP, EC 3.1.3.6
   H2O + 3'-cmp => Cytidine + Phosphate  (cytosol)
   Genes: WP_010924859.1

4. 3  nucleotidase  guanosine 3  phosphate, EC 3.1.3.6
   H2O + 3'-GMP => Guanosine + Phosphate  (cytosol)
   Genes: WP_010924859.1

5. NAD kinase  dCTP, EC 2.7.1.23
   DCTP + NAD+ => DCDP + H+ + NADP+  (cytosol)